One subsystem of EMBL GEMs Ileibacterium massiliense Marseille P3115, a genome-scale metabolic model of Ileibacterium massiliense Marseille P3115: 5 reactions and 4 genes.
The model file names no subsystems; reactions are grouped by the subsystem or pathway that their identifiers have in BiGG, VMH, KEGG or MetaCyc, so a group may be only a fragment of its pathway.

1. Benzoate CoA ligase, EC 6.2.1.25
   ATP + CoA + 4 H+ + Benzoate => AMP + Diphosphate + Benzoyl-CoA  (cytosol)

2. Benzoylsuccinyl-CoA thiolase
   CoA + 4 H+ + O-Succinylbenzoyl-CoA <=> Succinyl-CoA + Benzoyl-CoA  (cytosol)

3. Succinyl:benzoate CoA transferase
   4 H+ + Succinyl-CoA + Benzoate <=> Succinate + Benzoyl-CoA  (cytosol)
   Genes: WP_071132357.1

4. Succinyl:4-hydroxybenzoate CoA transferase
   4-Hydroxybenzoate + Succinyl-CoA <=> Succinate + 4 hydroxybenoyl CoA  (cytosol)
   Genes: WP_071132357.1

5. 4-hydroxybenzoylCoA reducatse
   6 H+ + 4 hydroxybenoyl CoA + Ferredoxin (reduced form 4:2) => H2O + Benzoyl-CoA + Ferredoxin (oxidized form 4:2)  (cytosol)
   Genes: WP_071132466.1 and WP_071132467.1 and WP_071132468.1

Genes: WP_071132466.1, WP_071132467.1, WP_071132468.1, WP_071132357.1

Subsystem: Aromatic Compound degradation